Organism: Sorghum bicolor
Source: MapMan bin assignment (PLAZA 5.0)

Genes assigned to this bin (1):
- LOC8062116 (protein VTE6, chloroplastic)

MapMan bin: Redox homeostasis > tocopherol biosynthesis > phytyl-phosphate kinase (VTE6)
Identifier: 10.6.8
Parent bin: Redox homeostasis > tocopherol biosynthesis
